Peptidoglycan biosynthesis in Ralstonia pseudosolanacearum GMI1000

Class: Cell wall biogenesis. Proteins placed by automatic annotation (unreviewed entries).

Member: peptidoglycan glycosyltransferase (EC 2.4.99.28). Genes: mrcA (RSc2976, Q8XV55), ftsW (RSc2845, Q8XVI6), mdrB (RSc0063, Q8Y3B7)
  [GlcNAc-(1->4)-Mur2Ac(oyl-L-Ala-gamma-D-Glu-L-Lys-D-Ala-D-Ala)](n)-di-trans,octa-cis-undecaprenyl diphosphate + beta-D-GlcNAc-(1->4)-Mur2Ac(oyl-L-Ala-gamma-D-Glu-L-Lys-D-Ala-D-Ala)-di-trans,octa-cis-undecaprenyl diphosphate = [GlcNAc-(1->4)-Mur2Ac(oyl-L-Ala-gamma-D-Glu-L-Lys-D-Ala-D-Ala)](n+1)-di-trans,octa-cis-undecaprenyl diphosphate + di-trans,octa-cis-undecaprenyl diphosphate + H(+) [RHEA:23708]
Member: UDP-N-acetylmuramoyl-tripeptide--D-alanyl-D-alanine ligase (EC 6.3.2.10). Genes: murF (RSc2848, Q8XVI3)
  D-alanyl-D-alanine + UDP-N-acetyl-alpha-D-muramoyl-L-alanyl-gamma-D-glutamyl-meso-2,6-diaminopimelate + ATP = UDP-N-acetyl-alpha-D-muramoyl-L-alanyl-gamma-D-glutamyl-meso-2,6-diaminopimeloyl-D-alanyl-D-alanine + ADP + phosphate + H(+) [RHEA:28374]
Other members. Genes: ftsI (RSc2850, Q8XVI1), murJ (RSc2557, Q8XWB7), dac (RSc0327, Q8Y2K8), RSc0095 (Q8Y385), mrdA (RSc0062, Q8Y3B8)
